Biotin biosynthesis in Catenulispora acidiphila DSM 44928

Genome GCF_000024025.1 (Actinomycetota); 7 of 8 orthologous groups present.

- UbiE, Ubiquinone/menaquinone biosynthesis C-methylase UbiE/MenG (COG2226): CACI_RS00165 (WP_012784282.1, 214 aa), CACI_RS01575 (WP_012784564.1, 251 aa), CACI_RS02825 (WP_012784806.1, 291 aa), CACI_RS06145 (WP_041540091.1, 254 aa), CACI_RS07105 (WP_012785645.1, 233 aa), CACI_RS07940 (WP_012785806.1, 229 aa), CACI_RS08605 (WP_012785941.1, 273 aa), CACI_RS10495 (WP_012786318.1, 352 aa), CACI_RS10655 (WP_223297502.1, 245 aa), CACI_RS16600 (WP_012787538.1, 210 aa), CACI_RS18645 (WP_015792382.1, 243 aa), CACI_RS23505 (WP_015793340.1, 277 aa), CACI_RS27110 (WP_015794064.1, 252 aa), CACI_RS27670 (WP_015794177.1, 275 aa), CACI_RS28090 (WP_015794261.1, 304 aa), CACI_RS28485 (WP_015794337.1, 279 aa), CACI_RS28490 (WP_015794338.1, 356 aa), CACI_RS28800 (WP_041540517.1, 288 aa), CACI_RS35140 (WP_015795654.1, 208 aa), CACI_RS35825 (WP_015795793.1, 234 aa), CACI_RS38490 (WP_015796338.1, 276 aa), CACI_RS39800 (WP_015796603.1, 231 aa), CACI_RS41285 (WP_015796903.1, 254 aa), CACI_RS47690 (WP_223297628.1, 337 aa)
- CypX, Cytochrome P450 (COG2124; EC 1.14.14.46): CACI_RS02385 (WP_012784726.1, 484 aa), CACI_RS03820 (WP_012785003.1, 416 aa), CACI_RS04015 (WP_012785043.1, 427 aa), CACI_RS09490 (WP_012786117.1, 400 aa), CACI_RS12875 (WP_041541650.1, 400 aa), CACI_RS13565 (WP_012786930.1, 407 aa), CACI_RS16710 (WP_041541857.1, 403 aa), CACI_RS17000 (WP_012787619.1, 406 aa), CACI_RS17025 (WP_223297553.1, 416 aa), CACI_RS17085 (WP_012787636.1, 418 aa), CACI_RS17540 (WP_015792164.1, 479 aa), CACI_RS17560 (WP_015792167.1, 432 aa), CACI_RS20700 (WP_015792777.1, 406 aa), CACI_RS20705 (WP_015792778.1, 412 aa), CACI_RS22195 (WP_015793077.1, 421 aa), CACI_RS24585 (WP_015793558.1, 473 aa), CACI_RS26130 (WP_015793870.1, 424 aa), CACI_RS30115 (WP_015794663.1, 414 aa), CACI_RS30660 (WP_223297288.1, 400 aa), CACI_RS31560 (WP_015794954.1, 455 aa), CACI_RS35910 (WP_015795811.1, 431 aa), CACI_RS41975 (WP_015797042.1, 409 aa), CACI_RS52585 (WP_015792701.1, 527 aa)
  a C2-C8-saturated long-chain fatty acyl-[ACP] + 2 reduced [flavodoxin] + 3 O2 = 6-carboxyhexanoyl-[ACP] + a fatty aldehyde + 2 oxidized [flavodoxin] + 3 H2O + 3 H(+)
- BioF, 7-keto-8-aminopelargonate synthetase (COG0156; EC 2.3.1.47): CACI_RS02925 (WP_012784826.1, 414 aa), CACI_RS18700 (WP_015792393.1, 424 aa), CACI_RS38125 (WP_015796262.1, 404 aa)
  6-carboxyhexanoyl-[ACP] + L-alanine + H(+) = (8S)-8-amino-7-oxononanoate + holo-[ACP] + CO2
- BioA, Adenosylmethionine-8-amino-7-oxononanoate aminotransferase (COG0161; EC 2.6.1.62): CACI_RS01350 (WP_041539976.1, 457 aa), CACI_RS07710 (WP_012785766.1, 458 aa), CACI_RS29640 (WP_015794569.1, 433 aa)
  (8S)-8-amino-7-oxononanoate + S-adenosyl-L-methionine = S-adenosyl-4-methylsulfanyl-2-oxobutanoate + (7R,8S)-7,8-diammoniononanoate
- BioD, Dethiobiotin synthetase (COG0132; EC 6.3.3.3): CACI_RS38175 (WP_015796272.1, 242 aa)
  (7R,8S)-7,8-diammoniononanoate + CO2 + ATP = (4R,5S)-dethiobiotin + ADP + phosphate + 3 H(+)
- BioB, Biotin synthase (COG0502; EC 2.8.1.6): CACI_RS22735 (WP_041542225.1, 363 aa), CACI_RS38180 (WP_015796273.1, 341 aa)
  (4R,5S)-dethiobiotin + (sulfur carrier)-SH + 2 reduced [2Fe-2S]-[ferredoxin] + 2 S-adenosyl-L-methionine = (sulfur carrier)-H + biotin + 2 5'-deoxyadenosine + 2 L-methionine + 2 oxidized [2Fe-2S]-[ferredoxin]
- BirA2, Biotin-protein ligase (COG0340; EC 6.3.4.15): CACI_RS04045 (WP_012785049.1, 308 aa)
  biotin + L-lysyl-[protein] + ATP = N(6)-biotinyl-L-lysyl-[protein] + AMP + diphosphate + H(+)
Not found in this genome: BioW (COG1424)
